Roseitalea-porphyridii (paromita98/RECONSTRUCTION-OF-GENOME-SCALE-METABOLIC-MODEL): adenosylcobalamin biosynthesis from adenosylcobinamide-GDP II
Organism: Roseitalea porphyridii
4 reactions.

1. alpha-ribazole 5-phosphate phosphatase (rxn03150_c0), EC 3.1.3.73
   H2O + alpha-Ribazole 5'-phosphate -> Phosphate + alpha-Ribazole  (cytosol)

2. Adenosylcobalamin 5'-phosphate synthase (rxn03538_c0), EC 2.7.8.26
   alpha-Ribazole + Adenosylcobinamide-GDP <-> H+ + GMP + Calomide  (cytosol)

3. adenosylcobinamide-GDP ribazoletransferase (rxn46006_c0), EC 2.7.8.26
   Adenosylcobinamide-GDP + N1-(5-Phospho-alpha-D-ribosyl)-5-hydroxybenzimidazole -> H+ + GMP + Coalpha-[alpha-(5-hydroxybenzimidazolyl)]-Cobeta-adenosylcobamide 5'-phosphate  (cytosol)

4. adenosylcobalamin/?-ribazole phosphatase (rxn48494_c0), EC 3.1.3.73
   H2O + Coalpha-[alpha-(5-hydroxybenzimidazolyl)]-Cobeta-adenosylcobamide 5'-phosphate -> Phosphate + Coalpha-[alpha-(5-hydroxybenzimidazolyl)]-Cobeta-adenosylcobamide  (cytosol)